A KEGG organism pathway
Organism: Staphylococcus delphini (Prokaryotes > Bacteria > Bacilli > Staphylococcus)
The steps and any description are KEGG's general ones. This genome's genes are matched to them by orthology.

Genes:
wecA (NCTC12225_02220): glycoside hydrolase family protein [K02851; EC 2.7.8.33, 2.7.8.35]
icaA (NCTC12225_00153): intercellular adhesion protein A [K11936; EC 2.4.1.-]
icaD (NCTC12225_00152): intercellular adhesion protein D [K21461]
cysE (NCTC12225_02463): serine O-acetyltransferase [K00640; EC 2.3.1.30]

The pathway described above: Exopolysaccharide biosynthesis - Staphylococcus delphini
KEGG pathway sdp00543
Class: Metabolism > Glycan biosynthesis and metabolism
